Ergothioneine biosynthesis in Micromonospora coxensis

Class: Amino-acid biosynthesis. Proteins placed by automatic annotation (unreviewed entries).

Member: glutamate--cysteine ligase (EC 6.3.2.2). Genes: egtA (GA0070614_0860, A0A1C5H653)
  L-cysteine + L-glutamate + ATP = gamma-L-glutamyl-L-cysteine + ADP + phosphate + H(+) [RHEA:13285]
Member: L-histidine N(alpha)-methyltransferase (EC 2.1.1.44). Genes: egtD (GA0070614_0857, A0A1C5H7C9)
  L-histidine + 3 S-adenosyl-L-methionine = hercynine + 3 S-adenosyl-L-homocysteine + 3 H(+) [RHEA:38471]
Member: gamma-glutamyl hercynylcysteine S-oxide synthase (EC 1.14.99.50). Genes: egtB (GA0070614_0859, A0A1C5H5S1)
  gamma-L-glutamyl-L-cysteine + hercynine + O2 = gamma-L-glutamyl-hercynylcysteine S-oxide + H2O [RHEA:42672]
Member: gamma-glutamyl hercynylcysteine S-oxide hydrolase (EC 3.5.1.118). Genes: egtC (GA0070614_0858, A0A1C5H5T4)
  gamma-L-glutamyl-hercynylcysteine S-oxide + H2O = S-(hercyn-2-yl)-L-cysteine S-oxide + L-glutamate [RHEA:42684]
